A KEGG organism pathway
Organism: Ancylobacter pratisalsi (Prokaryotes > Bacteria > Alphaproteobacteria > Ancylobacter)
Genes are placed on KEGG's reference pathway by orthology. The organism may not use every step.

## Reactions
* L-Selenocysteine => L-Alanine + Hydrogen selenide. L-Selenocysteine + Reduced acceptor <=> Hydrogen selenide + L-Alanine + Acceptor (R03599, EC 4.4.1.16). Catalysed by cysteine desulfurase / selenocysteine lyase: sufS (G3A50_01185), G3A50_07280.
* Hydrogen selenide => Selenophosphoric acid. ATP + Hydrogen selenide + H2O <=> AMP + Selenophosphoric acid + Orthophosphate (R03595, EC 2.7.9.3). Catalysed by selenide, water dikinase: selD (G3A50_07025).
* L-Seryl-tRNA(Sec) + Selenophosphoric acid => L-Selenocysteinyl-tRNA(Sec). L-Seryl-tRNA(Sec) + Selenophosphoric acid <=> L-Selenocysteinyl-tRNA(Sec) + Orthophosphate (R08219, EC 2.9.1.1). Catalysed by L-seryl-tRNA(Ser) seleniumtransferase: G3A50_06990.
* Selenate => Adenylyl selenate. ATP + Selenate <=> Diphosphate + Adenylyl selenate (R04929, EC 2.7.7.4). Catalysed by bifunctional enzyme CysN/CysC: cysN (G3A50_16830); sulfate adenylyltransferase subunit 2: cysD (G3A50_16825).
* L-Selenocystathionine => Selenohomocysteine. L-Selenocystathionine + H2O <=> Selenohomocysteine + Ammonia + Pyruvate (R04941, EC 4.4.1.13). Catalysed by cysteine-S-conjugate beta-lyase: metC (G3A50_00940); cysteine-S-conjugate beta-lyase: G3A50_13345.
* Selenohomocysteine => L-Selenomethionine. Selenohomocysteine + 5-Methyltetrahydropteroyltri-L-glutamate <=> L-Selenomethionine + Tetrahydropteroyltri-L-glutamate (R09365, EC 2.1.1.13). Catalysed by 5-methyltetrahydrofolate--homocysteine methyltransferase: metH (G3A50_01770).
* L-Selenomethionine => Selenomethionyl-tRNA(Met). ATP + L-Selenomethionine + tRNA(Met) <=> AMP + Diphosphate + Selenomethionyl-tRNA(Met) (R04773, EC 6.1.1.10). Catalysed by methionyl-tRNA synthetase: G3A50_19960.
* Selenate => Selenite. Selenite + H2O + Ferricytochrome c <=> Selenate + Ferrocytochrome c (R07229, EC 1.97.1.9). Catalysed by putative selenate reductase molybdopterin-binding subunit: G3A50_10775.
* Selenite => Hydrogen selenide. Hydrogen selenide + 3 NADP+ + 3 H2O <=> Selenite + 3 NADPH + 5 H+ (R03596, EC 1.8.1.9). Catalysed by thioredoxin reductase (NADPH): G3A50_00040, trxB (G3A50_01965).
* Methylselenic acid => Methaneselenol. 2 NADPH + 2 H+ + Methylselenic acid <=> 2 NADP+ + 2 H2O + Methaneselenol (R09372, EC 1.8.1.9). Catalysed by thioredoxin reductase (NADPH): G3A50_00040, trxB.

Name of this pathway: Selenocompound metabolism - Ancylobacter pratisalsi
KEGG pathway apra00450
Class: Metabolism > Metabolism of other amino acids
